Tricarboxylic acid cycle in Streptomyces himastatinicus ATCC 53653

Class: Carbohydrate metabolism. Proteins placed by automatic annotation (unreviewed entries).

Sub-pathway: isocitrate from oxaloacetate
Step 1 of 2: citrate synthase (unknown stereospecificity) (EC 2.3.3.16); citrate (Si)-synthase (EC 2.3.3.1). Genes: SSOG_05709 (D9WQ35)
  oxaloacetate + acetyl-CoA + H2O = citrate + CoA + H(+) [RHEA:16845]
Step 2 of 2: aconitate hydratase (EC 4.2.1.3). Genes: SSOG_02347 (D9W8C6)
  citrate = D-threo-isocitrate [RHEA:10336]

Sub-pathway: succinyl-CoA from 2-oxoglutarate (dehydrogenase route)
Step 1 of 1: dihydrolipoyllysine-residue succinyltransferase (EC 2.3.1.61); oxoglutarate dehydrogenase (succinyl-transferring) (EC 1.2.4.2); 2-oxoglutarate decarboxylase (EC 4.1.1.71); 2-hydroxy-3-oxoadipate synthase (EC 2.2.1.5). Genes: SSOG_03006 (D9WG76)
  N(6)-[(R)-dihydrolipoyl]-L-lysyl-[protein] + succinyl-CoA = N(6)-[(R)-S(8)-succinyldihydrolipoyl]-L-lysyl-[protein] + CoA [RHEA:15213]
  N(6)-[(R)-lipoyl]-L-lysyl-[protein] + 2-oxoglutarate + H(+) = N(6)-[(R)-S(8)-succinyldihydrolipoyl]-L-lysyl-[protein] + CO2 [RHEA:12188]
  2-oxoglutarate + H(+) = succinate semialdehyde + CO2 [RHEA:10524]
  glyoxylate + 2-oxoglutarate + H(+) = 2-hydroxy-3-oxoadipate + CO2 [RHEA:14341]

Sub-pathway: succinate from succinyl-CoA (ligase route)
Step 1 of 1: succinate--CoA ligase (ADP-forming) (EC 6.2.1.5); succinate--CoA ligase (GDP-forming) (EC 6.2.1.4). Genes: sucC (SSOG_05029, D9WEV0), sucD (SSOG_05030, D9WEV1)
  succinate + ATP + CoA = succinyl-CoA + ADP + phosphate [RHEA:17661]
  GTP + succinate + CoA = succinyl-CoA + GDP + phosphate [RHEA:22120]

Sub-pathway: fumarate from succinate (eukaryal route)
Step 1 of 1: succinate dehydrogenase (EC 1.3.5.1). Genes: SSOG_05062 (D9WGG0)
  a quinone + succinate = fumarate + a quinol [RHEA:40523]

Sub-pathway: (S)-malate from fumarate
Step 1 of 1: fumarate hydratase (EC 4.2.1.2). Genes: fumC (SSOG_03248, D9WJX1)
  (S)-malate = fumarate + H2O [RHEA:12460]

Not placed at a step:
Other members. Genes: SSOG_04952 (D9WEM3), SSOG_07991 (D9WS33)
